Peptidoglycan biosynthesis in Bartonella kosoyi

Class: Cell wall biogenesis. Proteins placed by automatic annotation (unreviewed entries).

Member: D-alanine--D-alanine ligase (EC 6.3.2.4). Genes: ddl (D1093_07850, A0A5B9CYJ8)
  2 D-alanine + ATP = D-alanyl-D-alanine + ADP + phosphate + H(+) [RHEA:11224]
Member: UDP-N-acetylmuramate dehydrogenase (EC 1.3.1.98). Genes: murB (D1093_07855, A0A5B9CZB6)
  UDP-N-acetyl-alpha-D-muramate + NADP(+) = UDP-N-acetyl-3-O-(1-carboxyvinyl)-alpha-D-glucosamine + NADPH + H(+) [RHEA:12248]
Member: glutamate racemase (EC 5.1.1.3). Genes: murI (D1093_06750, A0A5B9CYZ9)
  L-glutamate = D-glutamate [RHEA:12813]
Member: UDP-N-acetylmuramoyl-L-alanine--D-glutamate ligase (EC 6.3.2.9). Genes: murD (D1093_07875, A0A5B9CYJ4)
  UDP-N-acetyl-alpha-D-muramoyl-L-alanine + D-glutamate + ATP = UDP-N-acetyl-alpha-D-muramoyl-L-alanyl-D-glutamate + ADP + phosphate + H(+) [RHEA:16429]
Member: UDP-N-acetylglucosamine 1-carboxyvinyltransferase (EC 2.5.1.7). Genes: murA (D1093_09405, A0A5B9CZ79)
  phosphoenolpyruvate + UDP-N-acetyl-alpha-D-glucosamine = UDP-N-acetyl-3-O-(1-carboxyvinyl)-alpha-D-glucosamine + phosphate [RHEA:18681]
Member: UDP-N-acetylmuramate--L-alanine ligase (EC 6.3.2.8). Genes: murC (D1093_07860, A0A5B9CYF5)
  UDP-N-acetyl-alpha-D-muramate + L-alanine + ATP = UDP-N-acetyl-alpha-D-muramoyl-L-alanine + ADP + phosphate + H(+) [RHEA:23372]
Member: UDP-N-acetylmuramoyl-L-alanyl-D-glutamate--2,6-diaminopimelate ligase (EC 6.3.2.13). Genes: murE (D1093_07890, A0A5B9CY51)
  UDP-N-acetyl-alpha-D-muramoyl-L-alanyl-D-glutamate + meso-2,6-diaminopimelate + ATP = UDP-N-acetyl-alpha-D-muramoyl-L-alanyl-gamma-D-glutamyl-meso-2,6-diaminopimelate + ADP + phosphate + H(+) [RHEA:23676]
Member: peptidoglycan glycosyltransferase (EC 2.4.99.28). Genes: D1093_05080 (A0A5B9CWE7), D1093_06580 (A0A5B9CYW8)
  [GlcNAc-(1->4)-Mur2Ac(oyl-L-Ala-gamma-D-Glu-L-Lys-D-Ala-D-Ala)](n)-di-trans,octa-cis-undecaprenyl diphosphate + beta-D-GlcNAc-(1->4)-Mur2Ac(oyl-L-Ala-gamma-D-Glu-L-Lys-D-Ala-D-Ala)-di-trans,octa-cis-undecaprenyl diphosphate = [GlcNAc-(1->4)-Mur2Ac(oyl-L-Ala-gamma-D-Glu-L-Lys-D-Ala-D-Ala)](n+1)-di-trans,octa-cis-undecaprenyl diphosphate + di-trans,octa-cis-undecaprenyl diphosphate + H(+) [RHEA:23708]
Member: UDP-N-acetylmuramoyl-tripeptide--D-alanyl-D-alanine ligase (EC 6.3.2.10). Genes: murF (D1093_07885, A0A5B9CXT6)
  D-alanyl-D-alanine + UDP-N-acetyl-alpha-D-muramoyl-L-alanyl-gamma-D-glutamyl-meso-2,6-diaminopimelate + ATP = UDP-N-acetyl-alpha-D-muramoyl-L-alanyl-gamma-D-glutamyl-meso-2,6-diaminopimeloyl-D-alanyl-D-alanine + ADP + phosphate + H(+) [RHEA:28374]
Member: phospho-N-acetylmuramoyl-pentapeptide-transferase (EC 2.7.8.13). Genes: mraY (D1093_07880, A0A5B9CXW6)
  UDP-N-acetyl-alpha-D-muramoyl-L-alanyl-gamma-D-glutamyl-meso-2,6-diaminopimeloyl-D-alanyl-D-alanine + di-trans,octa-cis-undecaprenyl phosphate = di-trans,octa-cis-undecaprenyl diphospho-N-acetyl-alpha-D-muramoyl-L-alanyl-D-glutamyl-meso-2,6-diaminopimeloyl-D-alanyl-D-alanine + UMP [RHEA:28386]
Member: undecaprenyldiphospho-muramoylpentapeptide beta-N-acetylglucosaminyltransferase (EC 2.4.1.227). Genes: murG (D1093_07865, A0A5B9CXW3)
  di-trans,octa-cis-undecaprenyl diphospho-N-acetyl-alpha-D-muramoyl-L-alanyl-D-glutamyl-meso-2,6-diaminopimeloyl-D-alanyl-D-alanine + UDP-N-acetyl-alpha-D-glucosamine = di-trans,octa-cis-undecaprenyl diphospho-[N-acetyl-alpha-D-glucosaminyl-(1->4)]-N-acetyl-alpha-D-muramoyl-L-alanyl-D-glutamyl-meso-2,6-diaminopimeloyl-D-alanyl-D-alanine + UDP + H(+) [RHEA:31227]
Other members. Genes: D1093_01175 (A0A5B9CUE2), D1093_06715 (A0A5B9CXM8), D1093_05205 (A0A5B9CXZ9), murJ (D1093_08970, A0A5B9CZU0)
